Taurine and hypotaurine metabolism - Xanthomonas citri subsp. citri 306
KEGG pathway xac00430
Organism: Xanthomonas citri subsp. citri 306 (Prokaryotes > Bacteria > other Gammaproteobacteria > Xanthomonas)
Genes are placed on KEGG's reference pathway by orthology. The organism may not use every step.
Class: Metabolism > Metabolism of other amino acids

## Reactions
- L-Glutamate => 2-Oxoglutarate. L-Glutamate + NAD+ + H2O <=> 2-Oxoglutarate + Ammonia + NADH + H+ (R00243, EC 1.4.1.2). Catalysed by glutamate dehydrogenase: XAC2496.
- Taurine => 5-L-Glutamyl-taurine. (5-L-Glutamyl)-peptide + Taurine <=> Peptide + 5-L-Glutamyl-taurine (R01687, EC 2.3.2.2). Catalysed by gamma-glutamyltranspeptidase / glutathione hydrolase: ggt (XAC2523), ggt (XAC3450).
